EMBL GEMs Alteromonas australica H 17: Inorganic Ion Transport and Metabolism
Organism: Alteromonas australica H 17
30 reactions and 23 genes.
The model file names no subsystems; reactions are grouped by the subsystem or pathway that their identifiers have in BiGG, VMH, KEGG or MetaCyc, so a group may be only a fragment of its pathway.

- 2 Aerobactin + Reduced riboflavin → 2 Aerobactin minus Fe3 + 2 Fe2+ + 2 H+ + Riboflavin in the cytosol. Aerobactin reductase, no gene assigned.
- Aerobactin minus Fe3 [cytosol] + H+ [periplasm] → H+ [cytosol] + Aerobactin minus Fe3 [periplasm]. Aerobactin secretion (to periplasm), no gene assigned.
- Arsenate + 2 Reduced glutathione → Arsenite + Oxidized glutathione + H2O in the cytosol. Arsenate reductase (EC 1.20.4.1), encoded by arsC.
- Calcium [cytosol] + Sodium [periplasm] ⇌ Sodium [cytosol] + Calcium [periplasm]. Calcium / sodium antiporter (1:1), encoded by EP13_RS03770 or EP13_RS06825.
- H+ [cytosol] + 2 Chloride [periplasm] → 2 Chloride [cytosol] + H+ [periplasm]. Chloride transport out via proton antiport (2:1) (periplasm), encoded by EP13_RS14870.
- Co2+ [cytosol] + H+ [periplasm] → H+ [cytosol] + Co2+ [periplasm]. Cobalt (Co+2) transport out via proton antiport (periplasm), encoded by EP13_RS06780 or EP13_RS06790 or EP13_RS17325.
- 4 Cu+ + 4 H+ + O2 → 4 Cu2+ + 2 H2O in the periplasm. Cuprous Oxidase (Cu+1) (EC 1.16.3), encoded by EP13_RS01640.
- Cu2+ [periplasm] → Cu2+ [cytosol]. Copper transport in via permease (no H+), no gene assigned.
- ATP [cytosol] + H2O [cytosol] + Fe2+ [periplasm] → ADP [cytosol] + Fe2+ [cytosol] + H+ [cytosol] + Phosphate [cytosol]. Iron (II) transport via ABC system (periplasm), encoded by EP13_RS07335.
- ATP [cytosol] + H2O [cytosol] + Fe-enterobactin [periplasm] → ADP [cytosol] + Fe-enterobactin [cytosol] + H+ [cytosol] + Phosphate [cytosol]. Fe-enterobactin transport via ABC system (periplasm) (EC 3.6.3.34), no gene assigned.
- 2 Fe-enterobactin + Reduced riboflavin → 2 Enterochelin + 2 Fe2+ + 2 H+ + Riboflavin in the cytosol. Fe-enterobactin reduction (Fe(III)-unloading), no gene assigned.
- Enterochelin [periplasm] + H+ [periplasm] → H+ [cytosol] + Enterochelin [extracellular space]. Enterochelin transport (secretion periplasm), encoded by tolC.
- 4 Fe2+ + 4 H+ + O2 → 4 Fe3+ + 2 H2O in the periplasm. Ferroxidase (EC 1.16.3.1), encoded by EP13_RS01640.
- Potassium [cytosol] + H+ [periplasm] → H+ [cytosol] + Potassium [periplasm]. Potassium transport out via proton antiport (periplasm), encoded by EP13_RS09900 or EP13_RS15450 or EP13_RS18490 or WP_081869438.1.
- ATP [cytosol] + H2O [cytosol] + Magnesium [periplasm] → ADP [cytosol] + H+ [cytosol] + Magnesium [cytosol] + Phosphate [cytosol]. Magnesium (Mg+2) ABC transporter (ubtake, periplasm) (EC 3.6.3.2), encoded by mgtE.
- Mn2+ [cytosol] + H+ [periplasm] → H+ [cytosol] + Mn2+ [periplasm]. Manganese (Mn+2) transport out via proton antiport (periplasm), encoded by EP13_RS06780 or EP13_RS06790 or EP13_RS17325.
- ATP [cytosol] + H2O [cytosol] + Molybdate [periplasm] → ADP [cytosol] + H+ [cytosol] + Molybdate [cytosol] + Phosphate [cytosol]. Molybdate transport via ABC system (periplasm) (EC 3.6.3.29), no gene assigned.
- 2 Sodium [cytosol] + 3 H+ [periplasm] → 3 H+ [cytosol] + 2 Sodium [periplasm]. Sodium proton antiporter (H:NA is 1.5) (periplasm), encoded by nhaB.
- Sodium [cytosol] + 2 H+ [periplasm] → 2 H+ [cytosol] + Sodium [periplasm]. Sodium proton antiporter (H:NA is 2) (periplasm), encoded by nhaA.
- Sodium [cytosol] + H+ [periplasm] → H+ [cytosol] + Sodium [periplasm]. Sodium transport out via proton antiport (cytoplasm to periplasm), encoded by EP13_RS01975 or EP13_RS18490.
- Ammonium [periplasm] ⇌ Ammonium [cytosol]. Ammonia reversible transport (periplasm), spontaneous (no gene).
- Nickel [cytosol] + H+ [periplasm] → H+ [cytosol] + Nickel [periplasm]. Nickle (Ni+2) transport out via proton antiport (periplasm), encoded by EP13_RS06780 or EP13_RS06790 or EP13_RS17325.
- H+ [periplasm] + Nitrite [periplasm] ⇌ H+ [cytosol] + Nitrite [cytosol]. Nitrite transport in via proton symport, reversible (periplasm), encoded by EP13_RS12005.
- O2 [periplasm] ⇌ O2 [cytosol]. O2 transport via diffusion (periplasm), spontaneous (no gene).
- ATP [cytosol] + H2O [cytosol] + Phosphate [periplasm] → ADP [cytosol] + H+ [cytosol] + 2 Phosphate [cytosol]. Phosphate transport via ABC system (uptake, periplasm) (EC 3.6.3.27), encoded by EP13_RS03440 and EP13_RS04000 and pstB and pstA.
- H+ [periplasm] + Sulfate [periplasm] → H+ [cytosol] + Sulfate [cytosol]. Sulfate transport in via proton symport (periplasm to cytoplasm), no gene assigned.
- ATP [cytosol] + H2O [cytosol] + Thiosulfate [periplasm] → ADP [cytosol] + H+ [cytosol] + Phosphate [cytosol] + Thiosulfate [cytosol]. Thiosulfate transport via ABC system (periplasm) (EC 3.6.3.25), no gene assigned.
- Zinc [cytosol] + H+ [periplasm] → H+ [cytosol] + Zinc [periplasm]. Zinc (Zn+2) transport out via proton antiport (periplasm), encoded by EP13_RS06780 or EP13_RS06790 or EP13_RS17325.
- Cadmium [cytosol] + H+ [periplasm] → H+ [cytosol] + Cadmium [periplasm]. Cadmium (Cd+2) transport out via proton antiport (periplasm), encoded by EP13_RS06780 or EP13_RS06790 or EP13_RS17325.
- Cadmium [periplasm] → Cadmium [cytosol]. Cadmium (+2) transport in via permease (no H+), no gene assigned.

Genes: arsC, EP13_RS03770, EP13_RS06825, EP13_RS06780, EP13_RS06790, EP13_RS17325, EP13_RS14870, EP13_RS01640, EP13_RS07335, tolC, EP13_RS09900, EP13_RS15450, EP13_RS18490, WP_081869438.1, mgtE, nhaB, nhaA, EP13_RS01975, EP13_RS12005, EP13_RS03440, EP13_RS04000, pstB, pstA